UDP-alpha-D-xylose biosynthesis in Candidatus Thermokryptus mobilis

Class: Nucleotide-sugar biosynthesis. Proteins placed by automatic annotation (unreviewed entries).

Other members. Genes: JGI1_02141 (A0A0S4NBE4)
